Galactose metabolism in Dokdonia sinensis

Class: Carbohydrate metabolism. Proteins placed by automatic annotation (unreviewed entries).

Member: UDP-glucose 4-epimerase (EC 5.1.3.2). Genes: galE (EAX61_12130, A0A3M0G4H1)
  UDP-alpha-D-glucose = UDP-alpha-D-galactose [RHEA:22168]
